# Virion - Adenovirus - Phocoena phocoena (harbor porpoise)
KEGG pathway pphc03267
Organism: Phocoena phocoena (harbor porpoise) (Eukaryotes > Animals > Mammals > Artiodactyla)
Projected from a reference pathway through KEGG orthologs, so not all of it need apply to this organism.
Only part of this genome's gene assignments is listed here.
Class: Genetic Information Processing > Information processing in viruses

Genes:
136118053: membrane cofactor protein-like [K04007]
CD80 (136122461): CD80 antigen [K05412]
CD86 (136122203): CD86 antigen [K05413]
CXADR (136122368): coxsackievirus and adenovirus receptor [K06788]
